Organism: Callithrix jacchus. Proteins placed by automatic annotation (unreviewed entries).

Sub-pathway: D-glyceraldehyde 3-phosphate and acetaldehyde from 2-deoxy-alpha-D-ribose 1-phosphate
Step 2 of 2: deoxyribose-phosphate aldolase (EC 4.1.2.4). Genes: DERA (U3FAJ1)
  2-deoxy-D-ribose 5-phosphate = D-glyceraldehyde 3-phosphate + acetaldehyde [RHEA:12821]

Not placed at a step:
Other members. Genes: DERA (A0ACM8R1F1)

Pathway: 2-deoxy-D-ribose 1-phosphate degradation (carbohydrate degradation) in Callithrix jacchus.
